# Starch and sucrose metabolism - Niallia tiangongensis
KEGG pathway ntgc00500
Organism: Niallia tiangongensis (Prokaryotes > Bacteria > Bacilli > Niallia)
Derived from the reference map by orthology, which does not show that the pathway is active here.
Class: Metabolism > Carbohydrate metabolism

Glycogen biosynthesis, glucose-1P => glycogen/starch (module M00854, complete in this genome)
1. D-Glucose 1-phosphate => UDP-glucose. UTP + D-Glucose 1-phosphate <=> Diphosphate + UDP-glucose (R00289, EC 2.7.7.9). Catalysed by UTP--glucose-1-phosphate uridylyltransferase: galU (AB3U99_19920), galU (AB3U99_22180).
2. UDP-glucose => Amylose. Reaction R00292. No gene is listed for this step.
3. From the substrate of step 1: D-Glucose 1-phosphate => ADP-glucose. ATP + D-Glucose 1-phosphate <=> Diphosphate + ADP-glucose (R00948, EC 2.7.7.27). Catalysed by glucose-1-phosphate adenylyltransferase: AB3U99_17800, AB3U99_17805, AB3U99_19620.
4. ADP-glucose => Amylose. ADP-glucose + Amylose <=> ADP + Amylose (R02421, EC 2.4.1.21). Catalysed by starch synthase: glgA (AB3U99_17795).
5. Amylose <=> Starch (R02110, EC 2.4.1.18). Catalysed by 1,4-alpha-glucan branching enzyme: glgB (AB3U99_17810).

Glycogen degradation, glycogen => glucose-6P (module M00855, partly present)
1. Starch => D-Glucose 1-phosphate. Starch + Orthophosphate <=> Amylose + D-Glucose 1-phosphate (R02111, EC 2.4.1.1). Catalysed by glycogen phosphorylase: AB3U99_17790; pullulanase: pulA (AB3U99_17575).
2. D-Glucose 1-phosphate <=> D-Glucose 6-phosphate (R08639, EC 5.4.2.2). Catalysed by phosphoglucomutase: AB3U99_20020.

Further reactions
D-Glucose 1-phosphate => CDP-glucose. CTP + D-Glucose 1-phosphate <=> Diphosphate + CDP-glucose (R00956, EC 2.7.7.33). Catalysed by glucose-1-phosphate cytidylyltransferase: AB3U99_07120.
D-Glucose => D-Glucose 6-phosphate. ATP + D-Glucose <=> ADP + D-Glucose 6-phosphate (R00299, EC 2.7.1.2). Catalysed by glucokinase: AB3U99_15605.
beta-D-Glucose 1-phosphate <=> D-Glucose 6-phosphate (R11310, EC 5.4.2.6). Catalysed by beta-phosphoglucomutase: pgmB (AB3U99_03485), pgmB (AB3U99_23210).
D-Glucose 6-phosphate <=> D-Fructose 6-phosphate (R00771, EC 5.3.1.9). Catalysed by glucose-6-phosphate isomerase: AB3U99_18080.
alpha,alpha'-Trehalose 6-phosphate => D-Glucose + D-Glucose 6-phosphate. H2O + alpha,alpha'-Trehalose 6-phosphate <=> D-Glucose + D-Glucose 6-phosphate (R00837, EC 3.2.1.122, 3.2.1.93). Catalysed by trehalose-6-phosphate hydrolase: treC (AB3U99_07110); maltose-6'-phosphate glucosidase: AB3U99_01675.
alpha,alpha-Trehalose => alpha,alpha'-Trehalose 6-phosphate. alpha,alpha-Trehalose + Protein N(pi)-phospho-L-histidine <=> alpha,alpha'-Trehalose 6-phosphate + Protein histidine (R02780, EC 2.7.1.201). Catalysed by sugar PTS system EIIA component: AB3U99_07115; trehalose PTS system EIIBC or EIIBCA component: treP (AB3U99_20770), treP (AB3U99_23240).
Cellobiose => D-Glucose. Cellobiose + H2O <=> 2 D-Glucose (R00306, EC 3.2.1.21). Catalysed by beta-glucosidase: AB3U99_05370, AB3U99_05435.
Cellobiose => 6-Phospho-beta-D-glucosyl-(1,4)-D-glucose. Protein N(pi)-phospho-L-histidine + Cellobiose <=> Protein histidine + 6-Phospho-beta-D-glucosyl-(1,4)-D-glucose (R11172, EC 2.7.1.205). Catalysed by cellobiose PTS system EIIA component: AB3U99_21460, AB3U99_23075, AB3U99_23120, AB3U99_23775; cellobiose PTS system EIIB component: AB3U99_01705, AB3U99_21465, AB3U99_23085, AB3U99_23785; cellobiose PTS system EIIC component: AB3U99_01710, AB3U99_21440, AB3U99_23080, celB (AB3U99_23780).
6-Phospho-beta-D-glucosyl-(1,4)-D-glucose => D-Glucose 6-phosphate + D-Glucose. 6-Phospho-beta-D-glucosyl-(1,4)-D-glucose + H2O <=> D-Glucose + D-Glucose 6-phosphate (R00839, EC 3.2.1.86). Catalysed by 6-phospho-beta-glucosidase: AB3U99_23000, AB3U99_23070; 6-phospho-beta-glucosidase: AB3U99_01700, AB3U99_02640, AB3U99_05315, AB3U99_07640, bglA (AB3U99_20560), AB3U99_21270, AB3U99_21800, AB3U99_22150, AB3U99_23130.
Cellulose => Cellodextrin. Cellulose + H2O <=> Cellulose + Cellodextrin (R11307, EC 3.2.1.4). Catalysed by endoglucanase: AB3U99_09505.
Cellodextrin => Cellobiose + D-Glucose. Cellodextrin + (n-2) H2O <=> (n-2) D-Glucose + Cellobiose (R02887, EC 3.2.1.21). Catalysed by beta-glucosidase: AB3U99_05370, AB3U99_05435.
Cellodextrin <=> Cellobiose (R11308, EC 3.2.1.4). Catalysed by endoglucanase: AB3U99_09505.
Starch <=> Dextrin + Maltose (R02112, EC 3.2.1.1, 3.2.1.133). Catalysed by alpha-amylase: AB3U99_12570; cyclomaltodextrinase / maltogenic alpha-amylase / neopullulanase: AB3U99_06395, AB3U99_23205.
Maltose => D-Glucose. Maltose + H2O <=> 2 D-Glucose (R00028, EC 3.2.1.20). Catalysed by alpha-glucosidase: AB3U99_18655.
Maltose => D-Glucose + beta-D-Glucose 1-phosphate. Maltose + Orthophosphate <=> D-Glucose + beta-D-Glucose 1-phosphate (R01555, EC 2.4.1.8). Catalysed by maltose phosphorylase: AB3U99_23215.
Maltose => Maltose 6'-phosphate. Protein N(pi)-phospho-L-histidine + Maltose <=> Protein histidine + Maltose 6'-phosphate (R04111, EC 2.7.1.208). Catalysed by sugar PTS system EIIA component: AB3U99_07115; maltose/glucose PTS system EIICB component: AB3U99_01680.
Maltose 6'-phosphate => D-Glucose + D-Glucose 6-phosphate. H2O + Maltose 6'-phosphate <=> D-Glucose + D-Glucose 6-phosphate (R00838, EC 3.2.1.122). Catalysed by maltose-6'-phosphate glucosidase: AB3U99_01675.
Dextrin => D-Glucose. Dextrin + H2O <=> D-Glucose + Dextrin (R01791, EC 3.2.1.10). Catalysed by oligo-1,6-glucosidase: AB3U99_20765.
Cyclomaltodextrin => Maltodextrin. Cyclomaltodextrin + H2O <=> Maltodextrin (R03122, EC 3.2.1.54). Catalysed by cyclomaltodextrinase / maltogenic alpha-amylase / neopullulanase: AB3U99_06395, AB3U99_23205.
Maltodextrin => Maltose. Maltodextrin + H2O <=> Maltose (R11262, EC 3.2.1.1, 3.2.1.133). Catalysed by alpha-amylase: AB3U99_12570; cyclomaltodextrinase / maltogenic alpha-amylase / neopullulanase: AB3U99_06395, AB3U99_23205.
Sucrose => D-Glucose + D-Fructose. Sucrose + H2O <=> D-Fructose + D-Glucose (R00801, EC 3.2.1.10, 3.2.1.20). Catalysed by oligo-1,6-glucosidase: AB3U99_20765; alpha-glucosidase: AB3U99_18655.
D-Fructose => D-Fructose 6-phosphate. ATP + D-Fructose <=> ADP + D-Fructose 6-phosphate (R00760, EC 2.7.1.4). Catalysed by fructokinase: AB3U99_02010, AB3U99_18620.
Isomaltose => D-Glucose. Isomaltose + H2O <=> alpha-D-Glucose + D-Glucose (R01718, EC 3.2.1.10). Catalysed by oligo-1,6-glucosidase: AB3U99_20765.
beta-D-Glucoside => D-Glucose. beta-D-Glucoside + H2O <=> D-Glucose + ROH (R03527, EC 3.2.1.21). Catalysed by beta-glucosidase: AB3U99_05370, AB3U99_05435.

Modules complete in this genome
Glycogen biosynthesis, glucose-1P => glycogen/starch (M00854)
